Organism: Aspergillus turcosus. Proteins placed by automatic annotation (unreviewed entries).

Sub-pathway: D-glucuronate from myo-inositol
Step 1 of 1: inositol oxygenase (EC 1.13.99.1). Genes: CFD26_108981 (A0A229Z4C0), CFD26_101067 (A0A3R7HVL0)
  myo-inositol + O2 = D-glucuronate + H2O + H(+) [RHEA:23696]

Pathway: myo-inositol degradation into D-glucuronate (polyol metabolism) in Aspergillus turcosus.
